Inmt
Organism: Mus musculus (translated from human by orthology)
Evidence: text mining, prediction, high-throughput screens or automatic expansion of pathway diagrams; not curated as such by hand
Identifier: P40936
Protein name: Indolethylamine N-methyltransferase

Text-mined or predicted regulation:
1. Transcription factors without a cited paper, each regulates transcription of Inmt: Cebpa, Ctcf, Egr1, Ets1, Hnf4a, Sox2, Stat1, Tfap2c [PAZAR, DoRothEA confidence D]; Foxa1 [JASPAR, PAZAR, DoRothEA confidence C]